Fatty acid beta-oxidation in Drosophila grimshawi

Class: Lipid metabolism. Proteins placed by automatic annotation (unreviewed entries).

Member: carnitine O-palmitoyltransferase (EC 2.3.1.21). Genes: Dgri\GH20631 (Dgri_GH20631, B4J7R0)
  (R)-carnitine + hexadecanoyl-CoA = O-hexadecanoyl-(R)-carnitine + CoA [RHEA:12661]
Member: enoyl-CoA hydratase (EC 4.2.1.17); 3-hydroxyacyl-CoA dehydrogenase (EC 1.1.1.35); long-chain-3-hydroxyacyl-CoA dehydrogenase (EC 1.1.1.211). Genes: Dgri\GH11058 (Dgri_GH11058, B4JCF5)
  a (3S)-3-hydroxyacyl-CoA = a (2E)-enoyl-CoA + H2O [RHEA:16105]
  a (3S)-3-hydroxyacyl-CoA + NAD(+) = a 3-oxoacyl-CoA + NADH + H(+) [RHEA:22432]
  a 4-saturated-(3S)-3-hydroxyacyl-CoA = a (3E)-enoyl-CoA + H2O [RHEA:20724]
  (3S)-hydroxyhexadecanoyl-CoA + NAD(+) = 3-oxohexadecanoyl-CoA + NADH + H(+) [RHEA:31159]
  (3S)-hydroxydecanoyl-CoA + NAD(+) = 3-oxodecanoyl-CoA + NADH + H(+) [RHEA:31187]
  (3S)-hydroxyoctanoyl-CoA + NAD(+) = 3-oxooctanoyl-CoA + NADH + H(+) [RHEA:31195]
  (3S)-hydroxyhexadecanoyl-CoA = (2E)-hexadecenoyl-CoA + H2O [RHEA:31163]
  (3S)-3-hydroxydodecanoyl-CoA + NAD(+) = 3-oxododecanoyl-CoA + NADH + H(+) [RHEA:31179]
  (3S)-hydroxytetradecanoyl-CoA + NAD(+) = 3-oxotetradecanoyl-CoA + NADH + H(+) [RHEA:31167]
  (3S)-hydroxyoctanoyl-CoA = (2E)-octenoyl-CoA + H2O [RHEA:31199]
  (3S)-3-hydroxydodecanoyl-CoA = (2E)-dodecenoyl-CoA + H2O [RHEA:31075]
  1'-[1,2-di-(9Z,12Z-octadecadienoyl)-sn-glycero-3-phospho]-3'-[1-(9Z,12Z-octadecadienoyl)-sn-glycero-3-phospho]-glycerol + (9Z,12Z)-octadecadienoyl-CoA = 1',3'-bis-[1,2-di-(9Z,12Z-octadecadienoyl)-sn-glycero-3-phospho]-glycerol + CoA [RHEA:43672]
  1'-[1,2-di-(9Z,12Z-octadecadienoyl)-sn-glycero-3-phospho]-3'-[1-(9Z,12Z-octadecadienoyl)-sn-glycero-3-phospho]-glycerol + (9Z)-octadecenoyl-CoA = 1'-[1,2-di-(9Z,12Z-octadecadienoyl)-sn-glycero-3-phospho]-3'-[1-(9Z,12Z-octadecadienoyl)-2-(9Z-octadecenoyl)-sn-glycero-3-phospho]-glycerol + CoA [RHEA:43676]
  1'-[1,2-di-(9Z,12Z-octadecadienoyl)-sn-glycero-3-phospho]-3'-[1-(9Z,12Z-octadecadienoyl)-sn-glycero-3-phospho]-glycerol + hexadecanoyl-CoA = 1'-[1,2-di-(9Z,12Z-octadecadienoyl)-sn-glycero-3-phospho]-3'-[1-(9Z,12Z-octadecadienoyl)-2-hexadecanoyl-sn-glycero-3-phospho]-glycerol + CoA [RHEA:43680]
  a long-chain (3S)-3-hydroxy fatty acyl-CoA + NAD(+) = a long-chain 3-oxo-fatty acyl-CoA + NADH + H(+) [RHEA:52656]
Member. Genes: Dgri\GH16993 (Dgri_GH16993, B4IYI6)
  4,8-dimethylnonanoyl-CoA + (R)-carnitine = O-4,8-dimethylnonanoyl-(R)-carnitine + CoA [RHEA:44860]
Member. Genes: Dgri\GH12615 (Dgri_GH12615, B4JK95)
  (3E,5Z)-octadienoyl-CoA = (2E,4E)-octadienoyl-CoA [RHEA:45244]
  (3E,5Z,8Z,11Z,14Z)-eicosapentaenoyl-CoA = (2E,4E,8Z,11Z,14Z)-eicosapentaenoyl-CoA [RHEA:45224]
Other members. Genes: Dgri\GH12555 (Dgri_GH12555, B4JJY0)
